Pathway: Vancomycin resistance - Arcanobacterium wilhelmae
KEGG pathway awl01502
Organism: Arcanobacterium wilhelmae (Prokaryotes > Bacteria > Actinomycetota > Arcanobacterium)
Genes are placed on KEGG's reference pathway by orthology. The organism may not use every step.
Class: Human Diseases > Drug resistance: antimicrobial

Vancomycin (VCM) is a glycopeptide antibiotic agent that inhibits the synthesis of peptidolgycan in the production of bacterial cell walls. It is active in most Gram-positive bacteria and acts by binding to the D-Ala-D-Ala C-terminus of pentapeptide, thus blocking the addition of subunits to the peptidoglycan backbone. The resistance to VCM was first described among enterococci in the late 1980s in Europe. Subsequently, vancomycin-resistant enteococci (VRE) have been observed in many countries. The genes encoding resistance are carried on plasmids that can tranfer themselves from cell to cell and on tranponsons that can jump from plamids to the chromosome. Up to now, at least six resistance operon types are characterized, namely VanA, VanB, VanC, VanD, VanE and VanG. The VanA and VanB operons are detected on plasmids or in the chromosome, whereas the rest are found in the chromosome. In addition, Streptomyces, which is non-pathogenic, non-glycopeptide-producing actinomycete, also shows high-level resistance to VCM. In Streptomyces, novel genes (vanK and vanJ) are characterized with no counterparts found in the resistance clusters of pathogenic bacteria. The expression of vancomycin resistance pathway is induced by the VanS-VanR two component system, and D-Ala-D-Lac or D-Ala-D-Ser dipsipeptides are formed in place of D-Ala-D-Ala dipeptide. Thus, VCM cannot bind to pentadepsipeptide[D-Lac] or pentadepsipeptide[D-Ser]. The D-Ala-D-Lac variation shows high levels of resistance to VCM, especially in VanA type, wheras the D-Ala-D-Ser variation shows low levels of resistance. The modified pepidoglycan can interact with cross-linking enzymes (PBPs), thus cell wall is successfully formed.

Genes:
* P8A24_03550: D-alanine--D-alanine ligase [K01921; EC 6.3.2.4]
* P8A24_08815: D-alanine--D-alanine ligase [K01921; EC 6.3.2.4]
* alr (P8A24_02560): alanine racemase [K01775; EC 5.1.1.1]
* murF (P8A24_05650): UDP-N-acetylmuramoyl-tripeptide--D-alanyl-D-alanine ligase [K01929; EC 6.3.2.10]
* mraY (P8A24_05645): phospho-N-acetylmuramoyl-pentapeptide-transferase [K01000; EC 2.7.8.13]
* P8A24_05630: UDP-N-acetylglucosamine--N-acetylmuramyl-(pentapeptide) pyrophosphoryl-undecaprenol N-acetylglucosamine transferase [K02563; EC 2.4.1.227]
* P8A24_03235: M15 family metallopeptidase [K07260; EC 3.4.17.14]
